TCA cycle in Altererythrobacter ishigakiensis NBRC 107699
Subsystem of EMBL GEMs Altererythrobacter ishigakiensis NBRC 107699, a genome-scale metabolic model of Altererythrobacter ishigakiensis NBRC 107699. It holds 3 reactions and 2 genes.
The model file names no subsystems; reactions are grouped by the subsystem or pathway that their identifiers have in BiGG, VMH, KEGG or MetaCyc, so a group may be only a fragment of its pathway.

1. 2-oxoglutarate synthase (rev), EC 1.2.7.3
   2-Oxoglutarate + CoA + H+ + Oxidized ferredoxin → CO2 + Succinyl-CoA + Reduced ferredoxin  (cytosol)

2. Pyruvate dehydrogenase (dihydrolipoamide dehydrogenase) reversible, EC 1.8.1.4
   NAD+ + Dihydrolipoamide → H+ + NADH + Lipoamide  (cytosol)
   Genes: WP_067598955.1

3. Oxoglutarate dehydrogenase (lipoamide), EC 1.2.4.2
   2-Oxoglutarate + H+ + Lipoamide ⇌ CO2 + S Succinyldihydrolipoamide  (cytosol)
   Genes: WP_067598960.1

Genes: WP_067598960.1, WP_067598955.1